Organism: Kocuria marina subsp. indica. Proteins placed by automatic annotation (unreviewed entries).

Sub-pathway: D-glyceraldehyde 3-phosphate and glycerone phosphate from D-glucose
Step 2 of 4: glucose-6-phosphate isomerase (EC 5.3.1.9). Genes: pgi (SAMN06296028_11350, A0A1X7DP85)
  alpha-D-glucose 6-phosphate = beta-D-fructose 6-phosphate [RHEA:11816]
Step 3 of 4: 6-phosphofructokinase (EC 2.7.1.11). Genes: pfkA (SAMN06296028_12044, A0A1X7E3K3)
  beta-D-fructose 6-phosphate + ATP = beta-D-fructose 1,6-bisphosphate + ADP + H(+) [RHEA:16109]
Step 4 of 4: fructose-bisphosphate aldolase (EC 4.1.2.13). Genes: SAMN06296028_107112 (A0A1X7D159)
  beta-D-fructose 1,6-bisphosphate = D-glyceraldehyde 3-phosphate + dihydroxyacetone phosphate [RHEA:14729]

Sub-pathway: D-glyceraldehyde 3-phosphate from glycerone phosphate
Step 1 of 1: triose-phosphate isomerase (EC 5.3.1.1). Genes: tpiA (SAMN06296028_11355, A0A1X7DPQ6)
  D-glyceraldehyde 3-phosphate = dihydroxyacetone phosphate [RHEA:18585]

Sub-pathway: pyruvate from D-glyceraldehyde 3-phosphate
Step 2 of 5: phosphoglycerate kinase (EC 2.7.2.3). Genes: pgk (SAMN06296028_11356, A0A1X7DPC7)
  (2R)-3-phosphoglycerate + ATP = (2R)-3-phospho-glyceroyl phosphate + ADP [RHEA:14801]
Step 3 of 5: phosphoglycerate mutase (2,3-diphosphoglycerate-dependent) (EC 5.4.2.11); phosphoglycerate mutase (2,3-diphosphoglycerate-independent) (EC 5.4.2.12). Genes: gpmA (SAMN06296028_11922, A0A1X7E1X1)
  (2R)-2-phosphoglycerate = (2R)-3-phosphoglycerate [RHEA:15901]
Step 4 of 5: phosphopyruvate hydratase (EC 4.2.1.11). Genes: eno (SAMN06296028_11018, A0A1X7DAM4)
  (2R)-2-phosphoglycerate = phosphoenolpyruvate + H2O [RHEA:10164]
Step 5 of 5: pyruvate kinase (EC 2.7.1.40). Genes: SAMN06296028_12232 (A0A1X7E5K0)
  pyruvate + ATP = phosphoenolpyruvate + ADP + H(+) [RHEA:18157]

Pathway: glycolysis (carbohydrate degradation) in Kocuria marina subsp. indica.
